Organism: Paramesorhizobium leguminum. Proteins placed by automatic annotation (unreviewed entries).

Sub-pathway: XMP from IMP
Step 1 of 1: IMP dehydrogenase (EC 1.1.1.205). Genes: guaB (C7477_101129, A0A318TLS5)
  IMP + NAD(+) + H2O = XMP + NADH + H(+) [RHEA:11708]

Pathway: XMP biosynthesis via de novo pathway (purine metabolism) in Paramesorhizobium leguminum.
